RNA biosynthesis > RNA polymerase II-dependent transcription > RNA polymerase-II assembly and nuclear import
Digitaria exilis, MapMan bin assignment (PLAZA 5.0)

Identifier: 15.3.1
Parent bin: RNA biosynthesis > RNA polymerase II-dependent transcription
Child terms with annotated genes: RNA biosynthesis > RNA polymerase II-dependent transcription > RNA polymerase-II assembly and nuclear import > assembly factor (RPAP3) (2); RNA biosynthesis > RNA polymerase II-dependent transcription > RNA polymerase-II assembly and nuclear import > nuclear import factor (RIMA) (2); RNA biosynthesis > RNA polymerase II-dependent transcription > RNA polymerase-II assembly and nuclear import > nuclear import factor (GPN1/QQT2) (2); RNA biosynthesis > RNA polymerase II-dependent transcription > RNA polymerase-II assembly and nuclear import > nuclear import factor (GPN2/QQT1) (2)

RNA biosynthesis > RNA polymerase II-dependent transcription > RNA polymerase-II assembly and nuclear import > assembly factor (RPAP3) (2):
- Dexi3A01G0010120
- Dexi3B01G0010290

RNA biosynthesis > RNA polymerase II-dependent transcription > RNA polymerase-II assembly and nuclear import > nuclear import factor (RIMA) (2):
Dexi3A01G0010280 Dexi3B01G0010460

RNA biosynthesis > RNA polymerase II-dependent transcription > RNA polymerase-II assembly and nuclear import > nuclear import factor (GPN1/QQT2) (2):
Dexi9A01G0037580, Dexi9B01G0036440

RNA biosynthesis > RNA polymerase II-dependent transcription > RNA polymerase-II assembly and nuclear import > nuclear import factor (GPN2/QQT1) (2):
Dexi1B01G0015810, Dexi1A01G0016860
